One subsystem of Gut microbiome atlas model msp_1487, a genome-scale metabolic model of unclassified Clostridiales 2 (metagenomic species pangenome msp_1487): 5 reactions.
The model file names no subsystems; reactions are grouped by the subsystem or pathway that their identifiers have in BiGG, VMH, KEGG or MetaCyc, so a group may be only a fragment of its pathway.

- NADH + H+ + Glycerone-phosphate -> NAD + Glycerol-3-phosphate in the cytosol. sn-Glycerol-3-phosphate:NAD+ 2-oxidoreductase (EC 1.1.1.8, 1.1.1.94, 1.1.1.261), no gene assigned.
- H2O + Glycerophosphocholine -> Glycerol-3-phosphate + Choline in the cytosol. sn-Glycero-3-phosphocholine glycerophosphohydrolase (EC 3.1.4.2, 3.1.4.46), no gene assigned.
- H2O + Glycerophosphoethanolamine -> Glycerol-3-phosphate + Aminoethanol in the cytosol. sn-Glycero-3-phosphoethanolamine glycerophosphohydrolase (EC 3.1.4.2, 3.1.4.46), no gene assigned.
- CTP + 1,2-diacyl-sn-glycerol 3-phosphate <-> PPi + CDP-diacylglycerol in the cytosol. CTP:phosphatidate cytidyltransferase (EC 2.7.7.41), no gene assigned.
- CDP-diacylglycerol + Phosphatidylglycerol -> CMP + Cardiolipin in the cytosol. rxn06081 (EC 2.7.8.-), no gene assigned.

Subsystem: Glycerophospholipid metabolism